MapMan bin: Cell cycle organisation > organellar DNA replication > DNA gyrase complex
Species: Micromonas commoda
Database: MapMan bin assignment (PLAZA 5.0)
Identifier: 13.5.3
Parent bin: Cell cycle organisation > organellar DNA replication
Child terms with annotated genes: Cell cycle organisation > organellar DNA replication > DNA gyrase complex > subunit A (1); Cell cycle organisation > organellar DNA replication > DNA gyrase complex > subunit B (1)

Cell cycle organisation > organellar DNA replication > DNA gyrase complex > subunit A (1):
MCO10G205

Cell cycle organisation > organellar DNA replication > DNA gyrase complex > subunit B (1):
MCO09G035
